MapMan bin: DNA damage response > homologous recombination repair (HR) > DNA resection MRE11-RAD50-NBS1 (MRN) complex
Species: Setaria italica
Database: MapMan bin assignment (PLAZA 5.0)
Identifier: 14.3.3
Parent bin: DNA damage response > homologous recombination repair (HR)
Child terms with annotated genes: DNA damage response > homologous recombination repair (HR) > DNA resection MRE11-RAD50-NBS1 (MRN) complex > component MRE11 (2); DNA damage response > homologous recombination repair (HR) > DNA resection MRE11-RAD50-NBS1 (MRN) complex > component RAD50 (1); DNA damage response > homologous recombination repair (HR) > DNA resection MRE11-RAD50-NBS1 (MRN) complex > component NBS1 (1)

DNA damage response > homologous recombination repair (HR) > DNA resection MRE11-RAD50-NBS1 (MRN) complex > component MRE11 (2):
Seita.6G043700, Seita.7G254600

DNA damage response > homologous recombination repair (HR) > DNA resection MRE11-RAD50-NBS1 (MRN) complex > component RAD50 (1):
- Seita.1G165000

DNA damage response > homologous recombination repair (HR) > DNA resection MRE11-RAD50-NBS1 (MRN) complex > component NBS1 (1):
Seita.9G213700
